Organism: Gaeumannomyces tritici R3-111a-1. Proteins placed by automatic annotation (unreviewed entries).

Sub-pathway: betaine aldehyde from choline (monooxygenase route)
Step 1 of 1: choline monooxygenase (EC 1.14.15.7). Genes: 20347890 (J3P1N4)
  choline + 2 reduced [2Fe-2S]-[ferredoxin] + O2 + 2 H(+) = betaine aldehyde hydrate + 2 oxidized [2Fe-2S]-[ferredoxin] + H2O [RHEA:17769]

Pathway: betaine biosynthesis via choline pathway (amine and polyamine biosynthesis) in Gaeumannomyces tritici R3-111a-1.
